Propanoate metabolism - Lactiplantibacillus kimchii CBA3606
KEGG pathway lkc00640
Organism: Lactiplantibacillus kimchii CBA3606 (Prokaryotes > Bacteria > Bacilli > Lactobacillales)
The steps and any description are KEGG's general ones. This genome's genes are matched to them by orthology.
Only part of this genome's gene assignments is listed here.
Class: Metabolism > Carbohydrate metabolism

[Reactions]
- Enzyme N6-(dihydrolipoyl)lysine => Enzyme N6-(lipoyl)lysine. Enzyme N6-(dihydrolipoyl)lysine + NAD+ <=> Enzyme N6-(lipoyl)lysine + NADH + H+ (R07618, EC 1.8.1.4). Catalysed by dihydrolipoyl dehydrogenase: lpdA (C5Z26_03365).
